Vesicle trafficking > post-Golgi trafficking > vesicle tethering > Golgin-mediated tethering > golgin (CASP)
Lactuca sativa, MapMan bin assignment (PLAZA 5.0)

Identifier: 22.3.4.10.2
Parent bin: Vesicle trafficking > post-Golgi trafficking > vesicle tethering > Golgin-mediated tethering

Genes assigned to this bin (1):
- Lsat_1_v5_gn_8_147101
